Selenocysteinyl-tRNA(Sec) biosynthesis in Mycobacterium asiaticum

Class: Aminoacyl-tRNA biosynthesis. Proteins placed by automatic annotation (unreviewed entries).

Sub-pathway: L-seryl-tRNA(Sec) from L-serine and tRNA(Sec)
Step 1 of 1: serine--tRNA ligase (EC 6.1.1.11). Genes: serS (A5636_21370, A0A1A3N7W1)
  tRNA(Ser) + L-serine + ATP = L-seryl-tRNA(Ser) + AMP + diphosphate + H(+) [RHEA:12292]
  tRNA(Sec) + L-serine + ATP = L-seryl-tRNA(Sec) + AMP + diphosphate + H(+) [RHEA:42580]

Sub-pathway: selenocysteinyl-tRNA(Sec) from L-seryl-tRNA(Sec) (bacterial route)
Step 1 of 1: L-seryl-tRNA(Sec) selenium transferase (EC 2.9.1.1). Genes: selA (A5636_14480, A0A1A3MM04)
  L-seryl-tRNA(Sec) + selenophosphate + H(+) = L-selenocysteinyl-tRNA(Sec) + phosphate [RHEA:22728]
